UMP biosynthesis via salvage pathway in Chryseobacterium luteum

Class: Pyrimidine metabolism. Proteins placed by automatic annotation (unreviewed entries).

Sub-pathway: UMP from uridine
Step 1 of 1: uridine/cytidine kinase (EC 2.7.1.48). Genes: IX38_17155 (A0A085ZAV0)
  uridine + ATP = UMP + ADP + H(+) [RHEA:16825]
  cytidine + ATP = CMP + ADP + H(+) [RHEA:24674]
